A KEGG organism pathway
Organism: Roseburia intestinalis XB6B4 (Prokaryotes > Bacteria > Clostridia > Roseburia)
Derived from the reference map by orthology, which does not show that the pathway is active here.

Reactions:
* UDP-glucose => UDP-glucuronate. UDP-glucose + H2O + 2 NAD+ <=> UDP-glucuronate + 2 NADH + 2 H+ (R00286, EC 1.1.1.22). Catalysed by UDPglucose 6-dehydrogenase: RO1_20990.
* beta-D-Glucuronoside => D-Glucuronate. H2O + beta-D-Glucuronoside <=> D-Glucuronate + Alcohol (R01478, EC 3.2.1.31). Catalysed by beta-glucuronidase: RO1_22110.
* L-Ribulose 5-phosphate <=> D-Xylulose 5-phosphate (R05850, EC 5.1.3.4). Catalysed by L-ribulose-5-phosphate 4-epimerase: RO1_27600.

The pathway described above: Ascorbate and aldarate metabolism - Roseburia intestinalis XB6B4
KEGG pathway rix00053
Class: Metabolism > Carbohydrate metabolism
